DNA replication in Frigidibacter albus

Class: Genetic information processing. Proteins placed by automatic annotation (unreviewed entries).

Member: ribonucleoside-diphosphate reductase (EC 1.17.4.1). Genes: nrdE (GS660_14625, A0A6L8VIU0), nrdF (GS660_14620, A0A6L8VIW7)
  a 2'-deoxyribonucleoside 5'-diphosphate + [thioredoxin]-disulfide + H2O = a ribonucleoside 5'-diphosphate + [thioredoxin]-dithiol [RHEA:23252]
